L-histidine biosynthesis in Microbacterium saperdae

Class: Amino-acid biosynthesis. Proteins placed by automatic annotation (unreviewed entries).

Sub-pathway: L-histidine from 5-phospho-alpha-D-ribose 1-diphosphate
Step 1 of 9: ATP phosphoribosyltransferase (EC 2.4.2.17). Genes: hisG (FB560_1753, A0A543BMR5)
  1-(5-phospho-beta-D-ribosyl)-ATP + diphosphate = 5-phospho-alpha-D-ribose 1-diphosphate + ATP [RHEA:18473]
Step 2 of 9: phosphoribosyl-ATP diphosphatase (EC 3.6.1.31). Genes: hisE (FB560_1752, A0A543BMN7)
  1-(5-phospho-beta-D-ribosyl)-ATP + H2O = 1-(5-phospho-beta-D-ribosyl)-5'-AMP + diphosphate + H(+) [RHEA:22828]
Step 3 of 9: phosphoribosyl-AMP cyclohydrolase (EC 3.5.4.19); phosphoribosyl-ATP diphosphatase (EC 3.6.1.31). Genes: hisI (FB560_1755, A0A543BMT0)
  1-(5-phospho-beta-D-ribosyl)-5'-AMP + H2O = 1-(5-phospho-beta-D-ribosyl)-5-[(5-phospho-beta-D-ribosylamino)methylideneamino]imidazole-4-carboxamide [RHEA:20049]
  1-(5-phospho-beta-D-ribosyl)-ATP + H2O = 1-(5-phospho-beta-D-ribosyl)-5'-AMP + diphosphate + H(+) [RHEA:22828]
Step 4 of 9: 1-(5-phosphoribosyl)-5-[(5-phosphoribosylamino)methylideneamino]imidazole-4-carboxamide isomerase (EC 5.3.1.16). Genes: hisA (FB560_1017, A0A543BKQ0)
  1-(5-phospho-beta-D-ribosyl)-5-[(5-phospho-beta-D-ribosylamino)methylideneamino]imidazole-4-carboxamide = 5-[(5-phospho-1-deoxy-D-ribulos-1-ylimino)methylamino]-1-(5-phospho-beta-D-ribosyl)imidazole-4-carboxamide [RHEA:15469]
Step 5 of 9: imidazole glycerol-phosphate synthase (EC 4.3.2.10). Genes: hisF (FB560_1754, A0A543BMR0)
  5-[(5-phospho-1-deoxy-D-ribulos-1-ylimino)methylamino]-1-(5-phospho-beta-D-ribosyl)imidazole-4-carboxamide + L-glutamine = D-erythro-1-(imidazol-4-yl)glycerol 3-phosphate + 5-amino-1-(5-phospho-beta-D-ribosyl)imidazole-4-carboxamide + L-glutamate + H(+) [RHEA:24793]
Step 5 of 9: imidazole glycerol-phosphate synthase (EC 4.3.2.10); glutaminase (EC 3.5.1.2). Genes: hisH (FB560_1014, A0A543BKS0)
  5-[(5-phospho-1-deoxy-D-ribulos-1-ylimino)methylamino]-1-(5-phospho-beta-D-ribosyl)imidazole-4-carboxamide + L-glutamine = D-erythro-1-(imidazol-4-yl)glycerol 3-phosphate + 5-amino-1-(5-phospho-beta-D-ribosyl)imidazole-4-carboxamide + L-glutamate + H(+) [RHEA:24793]
  L-glutamine + H2O = L-glutamate + NH4(+) [RHEA:15889]
Step 6 of 9: imidazoleglycerol-phosphate dehydratase (EC 4.2.1.19). Genes: hisB (FB560_1013, A0A543BKP7)
  D-erythro-1-(imidazol-4-yl)glycerol 3-phosphate = 3-(imidazol-4-yl)-2-oxopropyl phosphate + H2O [RHEA:11040]
Step 7 of 9: histidinol-phosphate transaminase (EC 2.6.1.9). Genes: hisC (FB560_1012, A0A543BKQ7)
  L-histidinol phosphate + 2-oxoglutarate = 3-(imidazol-4-yl)-2-oxopropyl phosphate + L-glutamate [RHEA:23744]
Step 9 of 9: histidinol dehydrogenase (EC 1.1.1.23). Genes: hisD (FB560_1360, A0A543BLM9)
  L-histidinol + 2 NAD(+) + H2O = L-histidine + 2 NADH + 3 H(+) [RHEA:20641]
